Pentose phosphate pathway in Leishmania mexicana

Class: Carbohydrate degradation. Proteins placed by automatic annotation (unreviewed entries).

Sub-pathway: D-ribulose 5-phosphate from D-glucose 6-phosphate (oxidative stage)
Step 1 of 3: glucose-6-phosphate dehydrogenase (NADP(+)) (EC 1.1.1.49); glucose-6-phosphate dehydrogenase [NAD(P)(+)] (EC 1.1.1.363). Genes: Q869B7, G6PD (Q8I910)
  D-glucose 6-phosphate + NADP(+) = 6-phospho-D-glucono-1,5-lactone + NADPH + H(+) [RHEA:15841]
Step 2 of 3: 6-phosphogluconolactonase (EC 3.1.1.31). Genes: Q869B6
  6-phospho-D-glucono-1,5-lactone + H2O = 6-phospho-D-gluconate + H(+) [RHEA:12556]
Step 3 of 3: phosphogluconate dehydrogenase (NADP(+)-dependent, decarboxylating) (EC 1.1.1.44). Genes: 6pgd (A0A5A4RG40)
  6-phospho-D-gluconate + NADP(+) = D-ribulose 5-phosphate + CO2 + NADPH [RHEA:10116]
